Glutamate metabolism in Aureimonas frigidaquae JCM 14755
Subsystem of EMBL GEMs Aureimonas frigidaquae JCM 14755, a genome-scale metabolic model of Aureimonas frigidaquae JCM 14755. It holds 4 reactions and 7 genes.
The model file names no subsystems; reactions are grouped by the subsystem or pathway that their identifiers have in BiGG, VMH, KEGG or MetaCyc, so a group may be only a fragment of its pathway.

1. Glutamine synthetase (GLNS), EC 6.3.1.2
   ATP + L-Glutamate + Ammonium => ADP + L-Glutamine + H+ + Phosphate  (cytosol)
   Genes: WP_062226075.1 or WP_083508072.1

2. Glutaminase (GLUN), EC 6.3.5.5
   L-Glutamine + H2O => L-Glutamate + Ammonium  (cytosol)
   Genes: WP_062228086.1 or WP_083508016.1

3. Glutamate dehydrogenase  NAD (GLUDxi), EC 1.4.1.4
   L-Glutamate + H2O + NAD+ => 2-Oxoglutarate + H+ + NADH + Ammonium  (cytosol)
   Genes: WP_062226556.1

4. Glutamate synthase (NADPH) (GLUSy), EC 1.4.1.13
   2-Oxoglutarate + L-Glutamine + H+ + NADPH => 2 L-Glutamate + NADP+  (cytosol)
   Genes: WP_062227687.1 and WP_062227688.1